Inositol phosphate metabolism - Panthera tigris altaica (Amur tiger)
KEGG pathway ptg00562
Organism: Panthera tigris altaica (Amur tiger) (Eukaryotes > Animals > Mammals > Carnivora)
Genes are placed on KEGG's reference pathway by orthology. The organism may not use every step.
Class: Metabolism > Carbohydrate metabolism

## Inositol phosphate metabolism, PI=> PIP2 => Ins(1,4,5)P3 => Ins(1,3,4,5)P4 (module M00130, complete in this genome)
1) 1-Phosphatidyl-D-myo-inositol => 1-Phosphatidyl-1D-myo-inositol 4-phosphate. ATP + 1-Phosphatidyl-D-myo-inositol <=> ADP + 1-Phosphatidyl-1D-myo-inositol 4-phosphate (R03361, EC 2.7.1.67). Catalysed by phosphatidylinositol 4-kinase A: PI4KA (102957817); phosphatidylinositol 4-kinase type 2: PI4K2A (102952997), PI4K2B (102960193); phosphatidylinositol 4-kinase B: PI4KB (102953430).
2) 1-Phosphatidyl-1D-myo-inositol 4-phosphate => 1-Phosphatidyl-D-myo-inositol 4,5-bisphosphate. ATP + 1-Phosphatidyl-1D-myo-inositol 4-phosphate <=> ADP + 1-Phosphatidyl-D-myo-inositol 4,5-bisphosphate (R03469, EC 2.7.1.68). Catalysed by 1-phosphatidylinositol-4-phosphate 5-kinase: PIP5K1A (102952372), PIP5K1C (102958782), PIP5K1B (102966331); phosphatidylinositol-4-phosphate 5-kinase-like protein 1: PIP5KL1 (102953751).
3) 1-Phosphatidyl-D-myo-inositol 4,5-bisphosphate => D-myo-Inositol 1,4,5-trisphosphate. 1-Phosphatidyl-D-myo-inositol 4,5-bisphosphate + H2O <=> D-myo-Inositol 1,4,5-trisphosphate + 1,2-Diacyl-sn-glycerol (R03435, EC 3.1.4.11). Catalysed by phosphatidylinositol phospholipase C, gamma-1: PLCG1 (102952137); phosphatidylinositol phospholipase C, delta: PLCD1 (102952633), PLCD4 (102956201), PLCD3 (102963235); phosphatidylinositol phospholipase C, beta: PLCB2 (102959485), PLCB4 (102960646), PLCB1 (102961121), PLCB3 (102961437); phosphatidylinositol phospholipase C, gamma-2: PLCG2 (102963653); phosphatidylinositol phospholipase C, epsilon: PLCE1 (102949488); phosphatidylinositol phospholipase C, zeta: PLCZ1 (102968210); phosphatidylinositol phospholipase C, eta: PLCH2 (102950867), PLCH1 (102955133).
4) D-myo-Inositol 1,4,5-trisphosphate => 1D-myo-Inositol 1,3,4,5-tetrakisphosphate. ATP + D-myo-Inositol 1,4,5-trisphosphate <=> ADP + 1D-myo-Inositol 1,3,4,5-tetrakisphosphate (R03433, EC 2.7.1.127). Catalysed by 1D-myo-inositol-triphosphate 3-kinase: ITPKA (102962638), ITPKC (102964061), ITPKB (102971949).

## Inositol phosphate metabolism, Ins(1,3,4,5)P4 => Ins(1,3,4)P3 => myo-inositol (module M00131, complete in this genome)
1) 1D-myo-Inositol 1,3,4,5-tetrakisphosphate => 1D-myo-Inositol 1,3,4-trisphosphate. 1D-myo-Inositol 1,3,4,5-tetrakisphosphate + H2O <=> 1D-myo-Inositol 1,3,4-trisphosphate + Orthophosphate (R03430, EC 3.1.3.56). Catalysed by inositol polyphosphate 5-phosphatase INPP5A: INPP5A (102951654); inositol polyphosphate 5-phosphatase INPP5J/K: INPP5J (102951376), INPP5K (102971559).
2) 1D-myo-Inositol 1,3,4-trisphosphate => D-myo-Inositol 3,4-bisphosphate. 1D-myo-Inositol 1,3,4-trisphosphate + H2O <=> D-myo-Inositol 3,4-bisphosphate + Orthophosphate (R03427, EC 3.1.3.57). Catalysed by inositol polyphosphate 1-phosphatase: INPP1 (102951036).
3) D-myo-Inositol 3,4-bisphosphate => 1D-myo-Inositol 3-phosphate. D-myo-Inositol 3,4-bisphosphate + H2O <=> 1D-myo-Inositol 3-phosphate + Orthophosphate (R04372, EC 3.1.3.66). Catalysed by inositol polyphosphate-4-phosphatase: INPP4B (102959803), INPP4A (102967296).
4) 1D-myo-Inositol 3-phosphate => myo-Inositol. 1D-myo-Inositol 3-phosphate + H2O <=> myo-Inositol + Orthophosphate (R01187, EC 3.1.3.25). Catalysed by myo-inositol-1(or 4)-monophosphatase: IMPA1 (102954773), IMPA2 (102955039).

## Inositol phosphate metabolism, Ins(1,3,4)P3 => phytate (module M00132, complete in this genome)
1) 1D-myo-Inositol 1,3,4-trisphosphate => 1D-myo-Inositol 1,3,4,6-tetrakisphosphate. ATP + 1D-myo-Inositol 1,3,4-trisphosphate <=> ADP + 1D-myo-Inositol 1,3,4,6-tetrakisphosphate (R03429, EC 2.7.1.159). Catalysed by inositol-1,3,4-trisphosphate 5/6-kinase / inositol-tetrakisphosphate 1-kinase: ITPK1 (102951160).
2) 1D-myo-Inositol 1,3,4,6-tetrakisphosphate => 1D-myo-Inositol 1,3,4,5,6-pentakisphosphate. ATP + 1D-myo-Inositol 1,3,4,6-tetrakisphosphate <=> ADP + 1D-myo-Inositol 1,3,4,5,6-pentakisphosphate (R03478, EC 2.7.1.140). Catalysed by inositol-polyphosphate multikinase: IPMK (102959812).
3) 1D-myo-Inositol 1,3,4,5,6-pentakisphosphate => Phytic acid. Phytic acid + ADP <=> 1D-myo-Inositol 1,3,4,5,6-pentakisphosphate + ATP (R05202, EC 2.7.1.158). Catalysed by inositol-pentakisphosphate 2-kinase: IPPK (102954516).

## Further reactions
- 1-Phosphatidyl-D-myo-inositol => Inositol 1-phosphate. 1-Phosphatidyl-D-myo-inositol + H2O <=> Inositol 1-phosphate + 1,2-Diacyl-sn-glycerol (R03332, EC 3.1.4.11). Catalysed by phosphatidylinositol phospholipase C, gamma-1: PLCG1; phosphatidylinositol phospholipase C, delta: PLCD1, PLCD4, PLCD3; phosphatidylinositol phospholipase C, beta: PLCB2, PLCB4, PLCB1, PLCB3; phosphatidylinositol phospholipase C, gamma-2: PLCG2; phosphatidylinositol phospholipase C, epsilon: PLCE1; phosphatidylinositol phospholipase C, zeta: PLCZ1; phosphatidylinositol phospholipase C, eta: PLCH2, PLCH1.
- Inositol 1-phosphate => myo-Inositol. Inositol 1-phosphate + H2O <=> myo-Inositol + Orthophosphate (R01185, EC 3.1.3.25). Catalysed by myo-inositol-1(or 4)-monophosphatase: IMPA1, IMPA2.
- 3-Oxopropanoate => Acetyl-CoA. 3-Oxopropanoate + CoA + NAD+ <=> Acetyl-CoA + CO2 + NADH + H+ (R00705, EC 1.2.1.18, 1.2.1.27). Catalysed by malonate-semialdehyde dehydrogenase (acetylating) / methylmalonate-semialdehyde dehydrogenase: ALDH6A1 (102960975).
- 3-Oxopropanoate => Acetyl-CoA. 3-Oxopropanoate + CoA + NADP+ <=> Acetyl-CoA + CO2 + NADPH + H+ (R00706, EC 1.2.1.18). Catalysed by malonate-semialdehyde dehydrogenase (acetylating) / methylmalonate-semialdehyde dehydrogenase: ALDH6A1.
- Glycerone phosphate => D-Glyceraldehyde 3-phosphate. D-Glyceraldehyde 3-phosphate <=> Glycerone phosphate (R01015, EC 5.3.1.1). Catalysed by triosephosphate isomerase (TIM): TPI1 (102951794).
- myo-Inositol => D-Glucuronate. myo-Inositol + Oxygen <=> D-Glucuronate + H2O (R01184, EC 1.13.99.1). Catalysed by inositol oxygenase: MIOX (102951815).
- myo-Inositol => 1-Phosphatidyl-D-myo-inositol. CDP-diacylglycerol + myo-Inositol <=> CMP + 1-Phosphatidyl-D-myo-inositol (R01802, EC 2.7.8.11). Catalysed by CDP-diacylglycerol--inositol 3-phosphatidyltransferase: CDIPT (102959250).
- 1-Phosphatidyl-D-myo-inositol => 1-Phosphatidyl-1D-myo-inositol 3-phosphate. ATP + 1-Phosphatidyl-D-myo-inositol <=> ADP + 1-Phosphatidyl-1D-myo-inositol 3-phosphate (R03362, EC 2.7.1.137, 2.7.1.154). Catalysed by phosphatidylinositol 3-kinase: PIK3C3 (102971493); phosphatidylinositol-4-phosphate 3-kinase: PIK3C2B (102966367), PIK3C2G (102967722), PIK3C2A (102970607).
- 1-Phosphatidyl-1D-myo-inositol 3-phosphate => 1-Phosphatidyl-D-myo-inositol. 1-Phosphatidyl-1D-myo-inositol 3-phosphate + H2O <=> 1-Phosphatidyl-D-myo-inositol + Orthophosphate (R03363, EC 3.1.3.64, 3.1.3.67). Catalysed by myotubularin: MTM1 (102949457); phosphatidylinositol-3,4,5-trisphosphate 3-phosphatase and dual-specificity protein phosphatase PTEN: PTEN (102972446).
- Phosphatidylinositol-3,4,5-trisphosphate => 1-Phosphatidyl-D-myo-inositol 4,5-bisphosphate. Phosphatidylinositol-3,4,5-trisphosphate + H2O <=> 1-Phosphatidyl-D-myo-inositol 4,5-bisphosphate + Orthophosphate (R04513, EC 3.1.3.67). Catalysed by phosphatidylinositol-3,4,5-trisphosphate 3-phosphatase and dual-specificity protein phosphatase PTEN: PTEN.
- 1-Phosphatidyl-D-myo-inositol 4,5-bisphosphate => 1-Phosphatidyl-1D-myo-inositol 4-phosphate. 1-Phosphatidyl-D-myo-inositol 4,5-bisphosphate + H2O <=> 1-Phosphatidyl-1D-myo-inositol 4-phosphate + Orthophosphate (R04404, EC 3.1.3.36). Catalysed by inositol polyphosphate 5-phosphatase INPP5B/F: INPP5B (102964378), OCRL (102965696); inositol polyphosphate 5-phosphatase INPP5E: INPP5E (102958429); synaptojanin: SYNJ1 (102953623), SYNJ2 (102958336).
- 1-Phosphatidyl-1D-myo-inositol 4-phosphate => 1-Phosphatidyl-1D-myo-inositol 3,4-bisphosphate. ATP + 1-Phosphatidyl-1D-myo-inositol 4-phosphate <=> ADP + 1-Phosphatidyl-1D-myo-inositol 3,4-bisphosphate (R05795, EC 2.7.1.154). Catalysed by phosphatidylinositol-4-phosphate 3-kinase: PIK3C2B, PIK3C2G, PIK3C2A.
- 1-Phosphatidyl-1D-myo-inositol 3,4-bisphosphate => 1-Phosphatidyl-1D-myo-inositol 3-phosphate. 1-Phosphatidyl-1D-myo-inositol 3,4-bisphosphate + H2O <=> 1-Phosphatidyl-1D-myo-inositol 3-phosphate + Orthophosphate (R07299, EC 3.1.3.66). Catalysed by inositol polyphosphate-4-phosphatase: INPP4B, INPP4A.
- 1-Phosphatidyl-1D-myo-inositol 3-phosphate => 1-Phosphatidyl-1D-myo-inositol 3,5-bisphosphate. ATP + 1-Phosphatidyl-1D-myo-inositol 3-phosphate <=> ADP + 1-Phosphatidyl-1D-myo-inositol 3,5-bisphosphate (R05802, EC 2.7.1.150). Catalysed by 1-phosphatidylinositol-3-phosphate 5-kinase: PIKFYVE (102966673).
- 1-Phosphatidyl-1D-myo-inositol 3,5-bisphosphate => 1-Phosphatidyl-1D-myo-inositol 5-phosphate. 1-Phosphatidyl-1D-myo-inositol 3,5-bisphosphate + H2O <=> 1-Phosphatidyl-1D-myo-inositol 5-phosphate + Orthophosphate (R10928, EC 3.1.3.95). Catalysed by myotubularin: MTM1; myotubularin-related protein 1/2: MTMR1 (102949757), MTMR2 (102968938); myotubularin-related protein 3/4: MTMR4 (102953897), MTMR3 (102965393); myotubularin-related protein 6/7/8: MTMR6 (102960384), MTMR7 (102964903); myotubularin-related protein 14: MTMR14 (102971939).
- 1-Phosphatidyl-1D-myo-inositol 5-phosphate => 1-Phosphatidyl-D-myo-inositol 4,5-bisphosphate. ATP + 1-Phosphatidyl-1D-myo-inositol 5-phosphate <=> ADP + 1-Phosphatidyl-D-myo-inositol 4,5-bisphosphate (R05803, EC 2.7.1.149). Catalysed by 1-phosphatidylinositol-5-phosphate 4-kinase: PIP4K2A (102949397), PIP4K2C (102952588), PIP4K2B (102955247).
- 1-Phosphatidyl-D-myo-inositol 4,5-bisphosphate => Phosphatidylinositol-3,4,5-trisphosphate. ATP + 1-Phosphatidyl-D-myo-inositol 4,5-bisphosphate <=> ADP + Phosphatidylinositol-3,4,5-trisphosphate (R04545, EC 2.7.1.153). Catalysed by phosphatidylinositol-4,5-bisphosphate 3-kinase catalytic subunit alpha/beta/delta: PIK3CD (102953082), PIK3CA (102965070), PIK3CB (102972487); phosphatidylinositol-4,5-bisphosphate 3-kinase catalytic subunit gamma: PIK3CG (102953306).
- Phosphatidylinositol-3,4,5-trisphosphate => 1-Phosphatidyl-1D-myo-inositol 3,4-bisphosphate. Phosphatidylinositol-3,4,5-trisphosphate + H2O <=> 1-Phosphatidyl-1D-myo-inositol 3,4-bisphosphate + Orthophosphate (R09827, EC 3.1.3.36, 3.1.3.86). Catalysed by inositol polyphosphate 5-phosphatase INPP5B/F: INPP5B, OCRL; phosphatidylinositol-3,4,5-trisphosphate 5-phosphatase 1: INPP5D (102971986); phosphatidylinositol-3,4,5-trisphosphate 5-phosphatase 2: INPPL1 (102956183); inositol polyphosphate 5-phosphatase INPP5E: INPP5E; synaptojanin: SYNJ1, SYNJ2.
- 1-Phosphatidyl-1D-myo-inositol 3,5-bisphosphate => 1-Phosphatidyl-1D-myo-inositol 3-phosphate. 1-Phosphatidyl-1D-myo-inositol 3,5-bisphosphate + H2O <=> 1-Phosphatidyl-1D-myo-inositol 3-phosphate + Orthophosphate (R12124, EC 3.1.3.-). Catalysed by phosphatidylinositol 3,5-bisphosphate 5-phosphatase: FIG4 (102960612).
- 1-Phosphatidyl-1D-myo-inositol 4-phosphate => 1-Phosphatidyl-D-myo-inositol. 1-Phosphatidyl-1D-myo-inositol 4-phosphate + H2O <=> 1-Phosphatidyl-D-myo-inositol + Orthophosphate (R11680, EC 3.1.3.-). Catalysed by phosphatidylinositol 4-phosphatase: SACM1L (102971620); phosphatidylinositol 4-phosphatase: INPP5F (102972572).
- D-myo-Inositol 1,4,5-trisphosphate => 1D-myo-Inositol 1,4-bisphosphate. D-myo-Inositol 1,4,5-trisphosphate + H2O <=> 1D-myo-Inositol 1,4-bisphosphate + Orthophosphate (R03394, EC 3.1.3.56). Catalysed by inositol polyphosphate 5-phosphatase INPP5A: INPP5A; inositol polyphosphate 5-phosphatase INPP5J/K: INPP5J, INPP5K.
- 1D-myo-Inositol 1,4-bisphosphate => myo-Inositol 4-phosphate. 1D-myo-Inositol 1,4-bisphosphate + H2O <=> myo-Inositol 4-phosphate + Orthophosphate (R03393, EC 3.1.3.57). Catalysed by inositol polyphosphate 1-phosphatase: INPP1.
- myo-Inositol 4-phosphate => myo-Inositol. myo-Inositol 4-phosphate + H2O <=> myo-Inositol + Orthophosphate (R01186, EC 3.1.3.25). Catalysed by myo-inositol-1(or 4)-monophosphatase: IMPA1, IMPA2.
- D-myo-Inositol 1,4,5-trisphosphate => 1D-myo-Inositol 1,4,5,6-tetrakisphosphate. ATP + D-myo-Inositol 1,4,5-trisphosphate <=> ADP + 1D-myo-Inositol 1,4,5,6-tetrakisphosphate (R05800, EC 2.7.1.151). Catalysed by inositol-polyphosphate multikinase: IPMK.
- 1D-myo-Inositol 1,4,5,6-tetrakisphosphate => 1D-myo-Inositol 1,3,4,5,6-pentakisphosphate. ATP + 1D-myo-Inositol 1,4,5,6-tetrakisphosphate <=> ADP + 1D-myo-Inositol 1,3,4,5,6-pentakisphosphate (R05801, EC 2.7.1.151). Catalysed by inositol-polyphosphate multikinase: IPMK.
- 1D-myo-Inositol 1,3,4,5-tetrakisphosphate => D-myo-Inositol 1,4,5-trisphosphate. 1D-myo-Inositol 1,3,4,5-tetrakisphosphate + H2O <=> D-myo-Inositol 1,4,5-trisphosphate + Orthophosphate (R03434, EC 3.1.3.62). Catalysed by multiple inositol-polyphosphate phosphatase / 2,3-bisphosphoglycerate 3-phosphatase: MINPP1 (102971475).
- 1D-myo-Inositol 1,3,4-trisphosphate => 1D-myo-Inositol 1,3,4,5-tetrakisphosphate. ATP + 1D-myo-Inositol 1,3,4-trisphosphate <=> ADP + 1D-myo-Inositol 1,3,4,5-tetrakisphosphate (R03428, EC 2.7.1.159). Catalysed by inositol-1,3,4-trisphosphate 5/6-kinase / inositol-tetrakisphosphate 1-kinase: ITPK1.
- Phytic acid => 1-Diphosinositol pentakisphosphate. ATP + Phytic acid <=> ADP + 1-Diphosinositol pentakisphosphate (R05799, EC 2.7.4.24). Catalysed by inositol-hexakisphosphate/diphosphoinositol-pentakisphosphate 1-kinase: PPIP5K2 (102960108), PPIP5K1 (102971201).
- 1-Diphosinositol pentakisphosphate => 1D-myo-Inositol 1,5-bis(diphosphate) 2,3,4,6-tetrakisphosphate. ATP + 1-Diphosinositol pentakisphosphate <=> ADP + 1D-myo-Inositol 1,5-bis(diphosphate) 2,3,4,6-tetrakisphosphate (R10548, EC 2.7.4.21). Catalysed by inositol-hexakisphosphate 5-kinase: IP6K1 (102955437), IP6K2 (102967998), IP6K3 (102969983).
- Phytic acid => 5-PP-InsP5. ATP + Phytic acid <=> ADP + 5-PP-InsP5 (R09087, EC 2.7.4.21). Catalysed by inositol-hexakisphosphate 5-kinase: IP6K1, IP6K2, IP6K3.
- 5-PP-InsP5 => 1D-myo-Inositol 1,5-bis(diphosphate) 2,3,4,6-tetrakisphosphate. ATP + 5-PP-InsP5 <=> ADP + 1D-myo-Inositol 1,5-bis(diphosphate) 2,3,4,6-tetrakisphosphate (R08964, EC 2.7.4.24). Catalysed by inositol-hexakisphosphate/diphosphoinositol-pentakisphosphate 1-kinase: PPIP5K2, PPIP5K1.
- D-myo-Inositol 1,3-bisphosphate => Inositol 1-phosphate. D-myo-Inositol 1,3-bisphosphate + H2O <=> Inositol 1-phosphate + Orthophosphate (R03330, EC 3.1.3.64). Catalysed by myotubularin: MTM1.
- 1D-myo-Inositol 3,4,5,6-tetrakisphosphate <=> 1D-myo-Inositol 1,3,4,5,6-pentakisphosphate. ATP + 1D-myo-Inositol 3,4,5,6-tetrakisphosphate <=> ADP + 1D-myo-Inositol 1,3,4,5,6-pentakisphosphate (R03479, EC 2.7.1.134). Catalysed by inositol-1,3,4-trisphosphate 5/6-kinase / inositol-tetrakisphosphate 1-kinase: ITPK1.
- D-Glucose 6-phosphate <=> 1D-myo-Inositol 3-phosphate (R07324, EC 5.5.1.4). Catalysed by myo-inositol-1-phosphate synthase: ISYNA1 (102969775).

## Modules complete in this genome
- Inositol phosphate metabolism, PI=> PIP2 => Ins(1,4,5)P3 => Ins(1,3,4,5)P4 (M00130)
- Inositol phosphate metabolism, Ins(1,3,4,5)P4 => Ins(1,3,4)P3 => myo-inositol (M00131)
- Inositol phosphate metabolism, Ins(1,3,4)P3 => phytate (M00132)
